Organism: Escherichia coli O83:H1 str. NRG 857C. Proteins placed by automatic annotation (unreviewed entries).

Member. Genes: NRG857_13270 (A0A0H3ELF8)
  C-terminal L-cysteinyl-[HypE protein] + carbamoyl phosphate + ATP + H2O = C-terminal S-carboxamide-L-cysteinyl-[HypE protein] + AMP + phosphate + diphosphate + H(+) [RHEA:55636]
Other members. Genes: NRG857_13355 (A0A0H3EKG5), NRG857_14840 (A0A0H3EPH8)

Pathway: [NiFe] hydrogenase maturation (protein modification) in Escherichia coli O83:H1 str. NRG 857C.
